# Biotin metabolism - Mya arenaria (softshell)
KEGG pathway maea00780
Organism: Mya arenaria (softshell) (Eukaryotes > Animals > other Protostomes > Mollusks)
Projected from a reference pathway through KEGG orthologs, so not all of it need apply to this organism.
Only part of this genome's gene assignments is listed here.
Class: Metabolism > Metabolism of cofactors and vitamins

Reactions
  Malonyl-[acp] methyl ester => 3-Ketoglutaryl-[acp] methyl ester. Malonyl-[acp] methyl ester + Malonyl-[acyl-carrier protein] <=> 3-Ketoglutaryl-[acp] methyl ester + CO2 + Acyl-carrier protein (R10115, EC 2.3.1.179). Catalysed by 3-oxoacyl-[acyl-carrier-protein] synthase II: 128231141.
  Glutaryl-[acp] methyl ester => 3-Ketopimeloyl-[acp] methyl ester. Glutaryl-[acp] methyl ester + Malonyl-[acyl-carrier protein] <=> 3-Ketopimeloyl-[acp] methyl ester + CO2 + Acyl-carrier protein (R10119, EC 2.3.1.179). Catalysed by 3-oxoacyl-[acyl-carrier-protein] synthase II: 128231141.
  Biotin => Biotinyl-5'-AMP. ATP + Biotin <=> Diphosphate + Biotinyl-5'-AMP (R01074, EC 6.3.4.10, 6.3.4.11, 6.3.4.15, 6.3.4.9). Catalysed by biotin---protein ligase: 128238575.
  Biotinyl-5'-AMP => Holo-[carboxylase]. Biotinyl-5'-AMP + Apo-[carboxylase] <=> AMP + Holo-[carboxylase] (R05145, EC 6.3.4.10, 6.3.4.11, 6.3.4.15, 6.3.4.9). Catalysed by biotin---protein ligase: 128238575.
